S-adenosyl-L-methionine biosynthesis in Candidatus Criblamydia sequanensis CRIB-18

Class: Amino-acid biosynthesis. Proteins placed by automatic annotation (unreviewed entries).

Sub-pathway: S-adenosyl-L-methionine from L-methionine
Step 1 of 1: methionine adenosyltransferase (EC 2.5.1.6). Genes: metK (CSEC_1486, A0A090D245)
  L-methionine + ATP + H2O = S-adenosyl-L-methionine + phosphate + diphosphate [RHEA:21080]
